# RNA degradation - Contarinia nasturtii (swede midge)
KEGG pathway cns03018
Organism: Contarinia nasturtii (swede midge) (Eukaryotes > Animals > Insects > Diptera)
Projected from a reference pathway through KEGG orthologs, so not all of it need apply to this organism.
Class: Genetic Information Processing > Folding, sorting and degradation

## Interactions and regulation (reference wiring, genes placed by orthology)
  Key: -> activation, -| inhibition, => induced expression, =| repressed expression, --- binding, -+- dissociation, ..> indirect effect, -/- lost interaction, ... state change.
  PAN2 --- PAN3
  pAbp --- 116340478 [TOB]/116342060 [TOB]
  pAbp -> PAN3 (binding/association)
  pAbp -> Pop2

## Genes
  116338985: m7GpppX diphosphatase-like [K12584; EC 3.6.1.59]
  Csl4 (116343202): exosome complex component CSL4 [K07573]
  Rrp4 (116340998): exosome complex component RRP4 [K03679]
  Rrp40 (116351872): exosome complex component RRP40 [K03681]
  116338375: exosome complex component RRP43-like isoform X1 [K12586]
  116338958: exosome complex component RRP43-like isoform X1 [K12586]
  Mtr3 (116341563): exosome complex component MTR3 [K12587]
  Rrp42 (116340494): exosome complex component RRP42 [K12589]
  Ski6 (116341051): exosome complex component RRP41 [K11600]
  Rrp46 (116338826): exosome complex component RRP46 [K12590]
  Rrp45 (116343850): exosome complex component RRP45 [K03678]
  Dis3 (116339517): exosome complex exonuclease RRP44 [K12585; EC 3.1.13.-]
  Rrp6 (116344661): exosome component 10 [K12591; EC 3.1.13.-]
  116350553: nuclear nucleic acid-binding protein C1D-like [K12592]
  Mpp6 (116345335): M-phase phosphoprotein 6 [K12593]
  116340272: terminal nucleotidyltransferase 4B-like [K03514; EC 2.7.7.19]
  Mtr4 (116341688): exosome RNA helicase MTR4 [K12598; EC 5.6.2.6]
  tst (116338468): helicase SKI2W [K12599; EC 5.6.2.6]
  116343191: WD repeat-containing protein 61 [K12602]
  twin (116338851): CCR4-NOT transcription complex subunit 6 isoform X1 [K12603; EC 3.1.13.4]
  116337289: CCR4-NOT transcription complex subunit 1-like [K12604]
  Not1 (116347124): CCR4-NOT transcription complex subunit 1 [K12604]
  Rga (116348871): regulator of gene activity [K12605]
  Not3 (116338026): CCR4-NOT transcription complex subunit 3 [K12580]
  Cnot4 (116346447): uncharacterized protein DDB_G0283357 isoform X1 [K10643; EC 2.3.2.27]
  Pop2 (116340568): CCR4-NOT transcription complex subunit 7 isoform X1 [K12581]
  Rcd-1 (116350658): CCR4-NOT transcription complex subunit 9 [K12606]
  Not10 (116341979): CCR4-NOT transcription complex subunit 10 [K12607]
  116347954: 3'-5' RNA helicase YTHDC2-like [K14442; EC 5.6.2.6]
  116339017: poly(A)-specific ribonuclease PARN-like isoform X1 [K01148; EC 3.1.13.4]
  116340478: protein BTG1-like [K14443]
  116342060: protein Tob1-like [K14443]
  pAbp (116337893): polyadenylate-binding protein [K13126]
  PAN2 (116349012): PAN2-PAN3 deadenylation complex catalytic subunit PAN2 isoform X1 [K12571; EC 3.1.13.4]
  PAN3 (116340949): PAN2-PAN3 deadenylation complex subunit PAN3 isoform X1 [K12572]
  DCP1 (116350617): mRNA-decapping enzyme 1A [K12611; EC 3.-.-.-]
  DCP2 (116345262): mRNA decapping complex subunit 2 [K12613; EC 3.6.1.62]
  me31B (116341781): ATP-dependent RNA helicase me31b [K12614; EC 5.6.2.7]
  Edc3 (116338802): enhancer of mRNA-decapping protein 3 [K12615]
  Ge-1 (116337120): enhancer of mRNA-decapping protein 4 homolog isoform X1 [K12616]
  Patr-1 (116339284): protein PAT1 homolog 1 [K12617]
  pcm (116339441): 5'-3' exoribonuclease 1 [K12618; EC 3.1.13.-]
  116340119: 5'-3' exoribonuclease 1-like [K12618; EC 3.1.13.-]
  Rat1 (116346826): 5'-3' exoribonuclease 2 homolog [K12619; EC 3.1.13.-]
  LSm1 (116347259): U6 snRNA-associated Sm-like protein LSm1 [K12620]
  116339267: U6 snRNA-associated Sm-like protein LSm2 [K12621]
  LSm3 (116352497): U6 snRNA-associated Sm-like protein LSm3 [K12622]
  116337257: U6 snRNA-associated Sm-like protein LSm4 [K12623]
  116351432: U6 snRNA-associated Sm-like protein LSm5 [K12624]
  116338558: U6 snRNA-associated Sm-like protein LSm6 [K12625]
  LSm7 (116341138): U6 snRNA-associated Sm-like protein LSm7 [K12626]
  116346934: U6 snRNA-associated Sm-like protein LSm8 [K12627]
  PNPase (116337839): polyribonucleotide nucleotidyltransferase 1, mitochondrial [K00962; EC 2.7.7.8]
  Pfk (116352160): ATP-dependent 6-phosphofructokinase isoform X1 [K00850; EC 2.7.1.11]
  Hsc70-5 (116350964): heat shock 70 kDa protein cognate 5 [K04043]
  Hsp60A (116339875): heat shock protein 60A [K04077; EC 5.6.1.7]
